Nitrogen metabolism - Sphingobium sp. TKS
KEGG pathway spht00910
Organism: Sphingobium sp. TKS (Prokaryotes > Bacteria > Alphaproteobacteria > Sphingobium)
Genes are placed on KEGG's reference pathway by orthology. The organism may not use every step.
Class: Metabolism > Energy metabolism

The biological process of the nitrogen cycle is a complex interplay among different microorganisms catalyzing different reactions, where nitrogen is found in various oxidation states ranging from +5 in nitrate to -3 in ammonia. The core nitrogen cycle involves four reduction pathways and two oxidation pathways. Nitrogen fixation is the process of reducing atmospheric molecular nitrogen to ammonia, a biologically useful reduced form incorporated into amino acids and other vital compounds. The ability of fixing atmospheric nitrogen by the nitrogenase enzyme complex is present in restricted prokaryotes (diazotrophs). The other reduction pathways are assimilatory nitrate reduction and dissimilatory nitrate reduction both for conversion to ammonia, and denitrification. Denitrification is a respiration in which nitrate or nitrite is reduced as a terminal electron acceptor under low oxygen or anoxic conditions, producing gaseous nitrogen compounds (N2, NO and N2O) to the atmosphere. The two oxidation pathways are nitrification and anaerobic ammonium oxidation (anammox). Nitrification is the oxidation of ammonia (NH3) with oxygen into nitrite followed by the oxidation of nitrite into nitrate. The first step is performed by ammonia-oxidizing microorganisms (e.g., Nitrosomonas and Nitrosococcus) and the second step by nitrite-oxidizing microorganisms (e.g., Nitrobacter). Anammox is a biochemical process of oxidizing ammonium (NH4+) into dinitrogen gas (N2) using nitrite as an electron acceptor. It occurs in the anammoxosome, a membrane bound compartment inside the cytoplasm, of anammox bacteria (e.g., Planctomycetes).

## Assimilatory nitrate reduction, nitrate => ammonia (module M00531, complete in this genome)
(1) Nitrate <=> Nitrite. Nitrite + Acceptor + H2O <=> Nitrate + Reduced acceptor (R00798, EC 1.7.99.-). Catalysed by assimilatory nitrate reductase catalytic subunit: K426_06215, K426_06705.
(2) Nitrite => Ammonia. Ammonia + 3 NAD+ + 2 H2O <=> Nitrite + 3 NADH + 3 H+ (R00787, EC 1.7.1.4). Catalysed by nitrite reductase [NAD(P)H] small subunit: K426_06210; nitrite reductase [NAD(P)H] large subunit: K426_06205. Alternatively: Ammonia + 3 NADP+ + 2 H2O <=> Nitrite + 3 NADPH + 3 H+ (R00789, EC 1.7.1.4). Catalysed by nitrite reductase [NAD(P)H] small subunit: K426_06210; nitrite reductase [NAD(P)H] large subunit: K426_06205.

## Further reactions
* Nitrite => Nitric oxide. Nitric oxide + H2O + Ferricytochrome c <=> Nitrite + Ferrocytochrome c + H+ (R00783, EC 1.7.2.1). Catalysed by nitrite reductase (NO-forming): K426_03035.
* Nitrite => Nitric oxide. Nitric oxide + H2O + Oxidized azurin <=> Nitrite + Reduced azurin + H+ (R00785, EC 1.7.2.1). Catalysed by nitrite reductase (NO-forming): K426_03035.
* Nitric oxide => Nitrous oxide. 2 Nitric oxide + 2 Ferrocytochrome c + 2 H+ <=> Nitrous oxide + 2 Ferricytochrome c + H2O (R00294, EC 1.7.2.5). Catalysed by nitric oxide reductase subunit B: K426_09995, K426_27860.
* Ammonia => L-Glutamine. ATP + L-Glutamate + Ammonia <=> ADP + Orthophosphate + L-Glutamine (R00253, EC 6.3.1.2). Catalysed by glutamine synthetase: K426_13870.
* L-Glutamate <=> Ammonia. L-Glutamate + NAD+ + H2O <=> 2-Oxoglutarate + Ammonia + NADH + H+ (R00243, EC 1.4.1.2, 1.4.1.3). Catalysed by glutamate dehydrogenase (NAD(P)+): K426_07045; glutamate dehydrogenase: K426_17415.
* L-Glutamate <=> Ammonia. L-Glutamate + NADP+ + H2O <=> 2-Oxoglutarate + Ammonia + NADPH + H+ (R00248, EC 1.4.1.13, 1.4.1.3, 1.4.1.4). Catalysed by glutamate dehydrogenase (NAD(P)+): K426_07045; glutamate dehydrogenase (NADP+): K426_26025; glutamate synthase (NADPH) large chain: K426_20320; glutamate synthase (NADPH) small chain: K426_20315.
* L-Glutamine => L-Glutamate. 2 L-Glutamate + NADP+ <=> L-Glutamine + 2-Oxoglutarate + NADPH + H+ (R00114, EC 1.4.1.13). Catalysed by glutamate synthase (NADPH) large chain: K426_20320; glutamate synthase (NADPH) small chain: K426_20315.
* CO2 => HCO3-. HCO3- + H+ <=> CO2 + H2O (R10092, EC 4.2.1.1). Catalysed by carbonic anhydrase: K426_02990, K426_10555, K426_13025, K426_15055.
* 2-Nitropropane => Nitrite. Ethylnitronate + Oxygen + Reduced FMN <=> Acetaldehyde + Nitrite + FMN + H2O (R00025, EC 1.13.12.16). Catalysed by nitronate monooxygenase: K426_13880, K426_14305, K426_16220.

## Other genes on the map
* K426_06200: nitrate transporter [K02575]
* K426_08375: nitrate/sulfonate/bicarbonate ABC transporter periplasmic protein [K15576]
* K426_08380: nitrate ABC transporter inner membrane subunit [K15577]
* K426_08385: ABC-type nitrate/sulfonate/bicarbonate transport system ATPase component [K15578; EC 7.3.2.4]

## Modules complete in this genome
* Assimilatory nitrate reduction, nitrate => ammonia (M00531)
